Organism: Rattus norvegicus (translated from human by orthology)

Regulation collected from pathway and interaction resources:
- Binding partners, no direction known: Gfap [HPRD, IntAct, SPIKE; PMID 16189514, 25416956]; Sh3d19 [HINT, HPRD, HuRI, IntAct; PMID 12615363, 33961781, 25416956, 32296183]; Vim [HPRD, SPIKE; PMID 16169070]; Vps37b [BioGRID, HuRI, IntAct; PMID 31492760, 21516116, 25416956, 32296183]

Target: Sh3yl1
Identifier: A0A8I6B697